DNA damage response > homologous recombination repair (HR) > Smc5-Smc6 complex > NSE1-NSE3-NSE4 subcomplex > Kleisin-like bridging component NSE4
Oropetium thomaeum, MapMan bin assignment (PLAZA 5.0)

Identifier: 14.3.6.2.1
Parent bin: DNA damage response > homologous recombination repair (HR) > Smc5-Smc6 complex > NSE1-NSE3-NSE4 subcomplex

Genes assigned to this bin (2):
- Ot_Chr1_g18474
- Ot_Chr2_g17437
